# Insulin resistance - Mandrillus leucophaeus (drill)
KEGG pathway mleu04931
Organism: Mandrillus leucophaeus (drill) (Eukaryotes > Animals > Mammals > Primates)
Projected from a reference pathway through KEGG orthologs, so not all of it need apply to this organism.
Class: Human Diseases > Endocrine and metabolic disease

Insulin resistance is a condition where cells become resistant to the effects of insulin. It is often found in people with health disorders, including obesity, type 2 diabetes mellitus, non-alcoholic fatty liver disease, and cardiovascular diseases. In this diagram multiple mechanisms underlying insulin resistance are shown: (a) increased phosphorylation of IRS (insulin receptor substrate) protein through serine/threonine kinases, such as JNK1 and IKKB, and protein kinase C, (b) increased IRS-1 proteasome degradation via mTOR signaling pathway, (c) decreased activation of signaling molecules including PI3K and AKT, (d) increase in activity of phosphatases including PTPs, PTEN, and PP2A. Regulatory actions such as oxidative stress, mitochondrial dysfunction, accumulation of intracellular lipid derivatives (diacylglycrol and ceramides), and inflammation (via IL-6 and TNFA) contribute to these mechanisms. Consequently, insulin resistance causes reduced GLUT4 translocation, resulting in glucose takeup and glycogen synthesis in skeletal muscle as well as increased hepatic gluconeogenesis and decreased glycogen synthesis in liver. At the bottom of the diagram, interplay between O-GlcNAcylation and serine/threonine phosphorylation is shown. Studies suggested that elevated O-GlcNAc level was correlated to high glucose-induced insulin resistance. Donor UDP-GlcNAc is induced through hexosamine biosynthesis pathway and added to proteins by O-GlcNAc transferase. Elevation of O-GlcNAc modification alters phosphorylation and function of key insulin signaling proteins including IRS-1, PI3K, PDK1, Akt and other transcription factor and cofactors, resulting in the attenuation of insulin signaling cascade.

[Interactions and regulation (reference wiring, genes placed by orthology)]
- PTPN1/PTPN11/PTPRF inhibits INSR.
- PTPN1/PTPN11/PTPRF inhibits IRS1 by dephosphorylation.
- INSR activates IRS1 by phosphorylation.
- IRS1 activates PIK3CA group (PIK3CA, PIK3CB, PIK3CD, PIK3R2, PIK3R1, PIK3R3).
- PIK3CA group activates PRKCZ.
- INS indirectly activates RPS6KA1 group (RPS6KA1, RPS6KA2, RPS6KA6, RPS6KA3).
- INS activates INSR.
- RPS6KA1 group activates PPP1CC group (PPP1CC, PPP1CB, PPP1CA, PPP1R3B, PPP1R3D, PPP1R3A, PPP1R3C) by phosphorylation.
- PPP1CC group activates GYS2/GYS1 by dephosphorylation.
- GYS2/GYS1 activates Starch.
- PRKCB inhibits INSR by phosphorylation.
- MTOR activates RPS6KB1/RPS6KB2 by phosphorylation.
- RPS6KB1/RPS6KB2 inhibits IRS1 by phosphorylation.
- GSK3B inhibits GYS2/GYS1 by phosphorylation.
- TRIB3 inhibits AKT3/AKT1/AKT2.
- PRKAA2 group (PRKAA2, PRKAA1, PRKAB1, PRKAB2, PRKAG3, PRKAG2, PRKAG1) inhibits 105534647 [ACACB] by phosphorylation.
- Malonyl-CoA inhibits CPT1B.
- N-Acylsphingosine activates PRKCQ/PRKCB/PRKCD and PTPA.
- PRKCQ/PRKCB/PRKCD inhibits IRS1 by phosphorylation.
- PTPA inhibits AKT3/AKT1/AKT2 by dephosphorylation.
- INS indirectly activates NR1H3/NR1H2 and SREBF1.
- IRS1 activates PIK3CA group.
- NR1H3/NR1H2 indirectly activates SREBF1.
- SREBF1 induces expression of 105534647 [ACACB].
- PPP1CC group indirectly inhibits PYGL/PYGB/PYGM by dephosphorylation.
- PYGL/PYGB/PYGM indirectly activates D-Glucose.
- D-Fructose acts indirectly on PPARGC1B.
- D-Fructose indirectly activates MLX/MLXIP/MLXIPL.
- PPARGC1B activates SREBF1 and MLX/MLXIP/MLXIPL.
- MLX/MLXIP/MLXIPL induces expression of 105534647 [ACACB].
- D-Glucose acts indirectly on PTPA.
- PTPA activates MLX/MLXIP/MLXIPL by dephosphorylation.
- PPARGC1A activates PPARA.
- PPARA activates TRIB3.
- FOXO1 induces expression of PCK2/PCK1 and G6PC2/G6PC1/G6PC3.
- G6PC2/G6PC1/G6PC3 indirectly activates D-Glucose.
- PCK2/PCK1 indirectly activates D-Glucose.
- Malonyl-CoA inhibits CPT1A.
- Diacylglycerol activates PRKCE and IKBKB.
- PRKCE activates MAPK8/MAPK10/MAPK9.
- PRKCE inhibits INSR by phosphorylation.
- INSR activates OGT by phosphorylation.
- IRS1 activates PIK3CA group by phosphorylation.
- PIK3CA group activates Phosphatidylinositol-3,4,5-trisphosphate.
- Phosphatidylinositol-3,4,5-trisphosphate activates PDPK1.
- PDPK1 activates AKT3/AKT1/AKT2 by phosphorylation.
- AKT3/AKT1/AKT2 activates NOS3 by phosphorylation.
- AKT3/AKT1/AKT2 inhibits GSK3B and FOXO1 by phosphorylation.
- NOS3 activates Nitric oxide.
- GYS2/GYS1 glycosylates OGT.
- GYS2/GYS1 activates (Gal)3 (GlcNAc)4 (Man)3.
- OGT inhibits IRS1, PIK3CA group, PDPK1 and AKT3/AKT1/AKT2 by glycosylation.
- OGT glycosylates NOS3, GSK3B, NR1H3/NR1H2 and MLX/MLXIP/MLXIPL.
- PTEN inhibits Phosphatidylinositol-3,4,5-trisphosphate by dephosphorylation.
- OGA indirectly inhibits OGT.
- IL6 indirectly activates STAT3.
- Nitric oxide inhibits IRS1.
- TNF activates TNFRSF1A.
- TNFRSF1A indirectly activates MAPK8/MAPK10/MAPK9 and IKBKB.
- IKBKB phosphorylates NFKBIA.
- IKBKB inhibits IRS1 by phosphorylation.
- NFKBIA dissociates from NFKB1/RELA.
- NFKB1/RELA indirectly activates NOS3.
- NFKB1/RELA induces expression of IL6 and TNF.
- NOS3 indirectly activates Nitric oxide.
- MAPK8/MAPK10/MAPK9 inhibits IRS1 by phosphorylation.
- OGT glycosylates CRTC2 and FOXO1.
- CRTC2 activates CREB1 group (CREB1, CREB3, CREB3L4, CREB3L1, CREB3L3, CREB3L2, CREB5).
- CREB1 group indirectly activates PPARGC1A.
- PPARGC1A activates OGT.

[Genes]
- INS (105545324): insulin isoform X1 [K04526]
- RPS6KA1 (105540900): ribosomal protein S6 kinase alpha-1 isoform X1 [K04373; EC 2.7.11.1]
- RPS6KA2 (105553567): ribosomal protein S6 kinase alpha-2 [K04373; EC 2.7.11.1]
- RPS6KA6 (105534481): ribosomal protein S6 kinase alpha-6 [K04373; EC 2.7.11.1]
- RPS6KA3 (105550773): ribosomal protein S6 kinase alpha-3 isoform X1 [K04373; EC 2.7.11.1]
- PPP1CC (105552307): serine/threonine-protein phosphatase PP1-gamma catalytic subunit [K06269; EC 3.1.3.16]
- PPP1CB (105533954): serine/threonine-protein phosphatase PP1-beta catalytic subunit [K06269; EC 3.1.3.16]
- PPP1CA (105544467): serine/threonine-protein phosphatase PP1-alpha catalytic subunit [K06269; EC 3.1.3.16]
- PPP1R3B (105532567): protein phosphatase 1 regulatory subunit 3B [K07189]
- PPP1R3D (105548349): protein phosphatase 1 regulatory subunit 3D [K07189]
- PPP1R3A (105529849): protein phosphatase 1 regulatory subunit 3A [K07189]
- PPP1R3C (105537145): protein phosphatase 1 regulatory subunit 3C [K07189]
- INSR (105541159): insulin receptor [K04527; EC 2.7.10.1]
- IRS1 (105543176): insulin receptor substrate 1 [K16172]
- PTPN1 (105548953): tyrosine-protein phosphatase non-receptor type 1 isoform X1 [K05696; EC 3.1.3.48]
- PTPN11 (105552315): tyrosine-protein phosphatase non-receptor type 11 [K07293; EC 3.1.3.48]
- PTPRF (105555062): receptor-type tyrosine-protein phosphatase F [K05695; EC 3.1.3.48]
- PIK3CA (105539923): phosphatidylinositol 4,5-bisphosphate 3-kinase catalytic subunit alpha isoform [K00922; EC 2.7.1.153]
- PIK3CB (105552763): phosphatidylinositol 4,5-bisphosphate 3-kinase catalytic subunit beta isoform [K00922; EC 2.7.1.153]
- PIK3CD (105549588): phosphatidylinositol 4,5-bisphosphate 3-kinase catalytic subunit delta isoform [K00922; EC 2.7.1.153]
- PIK3R2 (105547376): phosphatidylinositol 3-kinase regulatory subunit beta [K02649]
- PIK3R1 (105543389): phosphatidylinositol 3-kinase regulatory subunit alpha isoform X1 [K02649]
- PIK3R3 (105531763): phosphatidylinositol 3-kinase regulatory subunit gamma isoform X1 [K02649]
- AKT3 (105540494): RAC-gamma serine/threonine-protein kinase isoform X1 [K04456; EC 2.7.11.1]
- AKT1 (105541755): RAC-alpha serine/threonine-protein kinase [K04456; EC 2.7.11.1]
- AKT2 (105542359): RAC-beta serine/threonine-protein kinase [K04456; EC 2.7.11.1]
- MTOR (105551388): serine/threonine-protein kinase mTOR [K07203; EC 2.7.11.1]
- RPS6KB1 (105539063): ribosomal protein S6 kinase beta-1 isoform X1 [K04688; EC 2.7.11.1]
- RPS6KB2 (105544470): ribosomal protein S6 kinase beta-2 [K04688; EC 2.7.11.1]
- PRKCB (105545146): protein kinase C beta type [K19662; EC 2.7.11.13]
- IL6 (105534984): interleukin-6 isoform X1 [K05405]
- STAT3 (105552958): signal transducer and activator of transcription 3 [K04692]
- GSK3B (105544615): glycogen synthase kinase-3 beta isoform X1 [K03083; EC 2.7.11.26]
- GYS2 (105531538): glycogen [starch] synthase, liver isoform X1 [K00693; EC 2.4.1.11]
- GYS1 (105539163): glycogen [starch] synthase, muscle isoform X1 [K00693; EC 2.4.1.11]
- TNF (105554159): tumor necrosis factor [K03156]
- TNFRSF1A (105541778): tumor necrosis factor receptor superfamily member 1A [K03158]
- MAPK8 (105547365): mitogen-activated protein kinase 8 [K04440; EC 2.7.11.24]
- MAPK10 (105554734): mitogen-activated protein kinase 10 isoform X1 [K04440; EC 2.7.11.24]
- MAPK9 (105537274): mitogen-activated protein kinase 9 isoform X1 [K04440; EC 2.7.11.24]
- IKBKB (105554929): inhibitor of nuclear factor kappa-B kinase subunit beta [K07209; EC 2.7.11.10]
- NFKBIA (105550156): NF-kappa-B inhibitor alpha isoform X1 [K04734]
- NFKB1 (105548314): nuclear factor NF-kappa-B p105 subunit isoform X1 [K02580]
- RELA (105528449): transcription factor p65 isoform X1 [K04735]
- NOS3 (105542707): nitric oxide synthase, endothelial isoform X1 [K13242; EC 1.14.13.39]
- PRKCZ (105544659): protein kinase C zeta type isoform X1 [K18952; EC 2.7.11.13]
- TBC1D4 (105533533): TBC1 domain family member 4 isoform X1 [K17902]
- SLC2A4 (105549897): solute carrier family 2, facilitated glucose transporter member 4 [K07191]
- PRKAA2 (105534954): 5'-AMP-activated protein kinase catalytic subunit alpha-2 [K07198; EC 2.7.11.31]
- PRKAA1 (105529209): 5'-AMP-activated protein kinase catalytic subunit alpha-1 [K07198; EC 2.7.11.31]
- PRKAB1 (105527920): 5'-AMP-activated protein kinase subunit beta-1 [K07199]
- PRKAB2 (105550295): 5'-AMP-activated protein kinase subunit beta-2 [K07199]
- PRKAG3 (105528047): 5'-AMP-activated protein kinase subunit gamma-3 [K07200]
- PRKAG2 (105542686): 5'-AMP-activated protein kinase subunit gamma-2 isoform X1 [K07200]
- PRKAG1 (105544908): 5'-AMP-activated protein kinase subunit gamma-1 isoform X1 [K07200]
- 105534647: acetyl-CoA carboxylase / biotin carboxylase 2 [K01946; EC 6.4.1.2, 6.3.4.14, 2.1.3.15]
- CPT1B (105543613): carnitine O-palmitoyltransferase 1, muscle isoform [K19523; EC 2.3.1.21]
- AGT (105528652): angiotensinogen isoform X1 [K09821]
- SLC27A1 (105547507): long-chain fatty acid transport protein 1 [K08745; EC 6.2.1.-]
- SLC27A4 (105545101): long-chain fatty acid transport protein 4 [K08745; EC 6.2.1.-]
- SLC27A2 (105550760): very long-chain acyl-CoA synthetase isoform X1 [K08746; EC 6.2.1.-, 6.2.1.3]
- SLC27A3 (105554046): LOW QUALITY PROTEIN: long-chain fatty acid transport protein 3 [K08772; EC 6.2.1.-]
- SLC27A5 (105531198): bile acyl-CoA synthetase isoform X1 [K08748; EC 6.2.1.7]
- SLC27A6 (105540522): long-chain fatty acid transport protein 6 [K08749]
- CD36 (105543914): platelet glycoprotein 4 isoform X1 [K06259]
- PRKCQ (105535716): protein kinase C theta type isoform X1 [K18052; EC 2.7.11.13]
- PRKCD (105543983): protein kinase C delta type [K06068; EC 2.7.11.13]
- PTPA (105532862): serine/threonine-protein phosphatase 2A activator isoform X1 [K17605]
- SREBF1 (105536007): sterol regulatory element-binding protein 1 isoform X1 [K07197]
- TRIB3 (105539525): tribbles homolog 3 [K19518]
- PYGL (105553616): glycogen phosphorylase, liver form [K00688; EC 2.4.1.1]
- PYGB (105548723): glycogen phosphorylase, brain form [K00688; EC 2.4.1.1]
- PYGM (105549112): glycogen phosphorylase, muscle form isoform X1 [K00688; EC 2.4.1.1]
- FOXO1 (105546932): forkhead box protein O1 [K07201]
- PCK2 (105532712): phosphoenolpyruvate carboxykinase [GTP], mitochondrial isoform X1 [K01596; EC 4.1.1.32]
- PCK1 (105538322): phosphoenolpyruvate carboxykinase, cytosolic [GTP] [K01596; EC 4.1.1.32]
- G6PC2 (105545290): glucose-6-phosphatase 2 [K01084; EC 3.1.3.9]
- G6PC1 (105552932): glucose-6-phosphatase [K01084; EC 3.1.3.9]
- G6PC3 (105543793): glucose-6-phosphatase 3 isoform X1 [K01084; EC 3.1.3.9]
- SLC2A2 (105552594): solute carrier family 2, facilitated glucose transporter member 2 [K07593]
- NR1H3 (105554814): LOW QUALITY PROTEIN: oxysterols receptor LXR-alpha [K08536]
- NR1H2 (105528959): oxysterols receptor LXR-beta isoform X1 [K08535]
- PPARGC1B (105543441): peroxisome proliferator-activated receptor gamma coactivator 1-beta [K17962]
- MLX (105552951): max-like protein X isoform X1 [K09113]
- MLXIP (105527966): MLX-interacting protein [K09113]
- MLXIPL (105536875): carbohydrate-responsive element-binding protein [K09113]
- CPT1A (105544526): carnitine O-palmitoyltransferase 1, liver isoform [K08765; EC 2.3.1.21]
- PRKCE (105528827): protein kinase C epsilon type [K18050; EC 2.7.11.13]
- PPARGC1A (105547650): peroxisome proliferator-activated receptor gamma coactivator 1-alpha isoform X1 [K07202]
- PPARA (105542493): peroxisome proliferator-activated receptor alpha [K07294]
- PDPK1 (105541556): LOW QUALITY PROTEIN: 3-phosphoinositide-dependent protein kinase 1 [K06276; EC 2.7.11.1]
- PTEN (105546962): phosphatidylinositol 3,4,5-trisphosphate 3-phosphatase and dual-specificity protein phosphatase PTEN [K01110; EC 3.1.3.16, 3.1.3.48, 3.1.3.67]
- OGA (105537773): protein O-GlcNAcase isoform X1 [K15719; EC 3.2.1.169, 2.3.1.48]
- OGT (105548169): UDP-N-acetylglucosamine--peptide N-acetylglucosaminyltransferase 110 kDa subunit isoform X1 [K09667; EC 2.4.1.255]
- SLC2A1 (105555046): solute carrier family 2, facilitated glucose transporter member 1 [K07299]
- GFPT1 (105543201): glutamine--fructose-6-phosphate aminotransferase [isomerizing] 1 isoform X1 [K00820; EC 2.6.1.16]
- GFPT2 (105537273): glutamine--fructose-6-phosphate aminotransferase [isomerizing] 2 [K00820; EC 2.6.1.16]
- CRTC2 (105554056): CREB-regulated transcription coactivator 2 isoform X1 [K16333]
- CREB1 (105549382): cyclic AMP-responsive element-binding protein 1 isoform X1 [K05870]
- CREB3 (105539715): cyclic AMP-responsive element-binding protein 3 [K09048]
- CREB3L4 (105554054): cyclic AMP-responsive element-binding protein 3-like protein 4 [K09048]
- CREB3L1 (105554841): cyclic AMP-responsive element-binding protein 3-like protein 1 [K09048]
- CREB3L3 (105530028): LOW QUALITY PROTEIN: cyclic AMP-responsive element-binding protein 3-like protein 3 [K09048]
- CREB3L2 (105550535): cyclic AMP-responsive element-binding protein 3-like protein 2 [K09048]
- CREB5 (105533710): cyclic AMP-responsive element-binding protein 5 isoform X1 [K09047]

[Compounds on the reference map, across all species]
Pyruvate; Acetyl-CoA; D-Glucose; UDP-N-acetyl-alpha-D-glucosamine; Malonyl-CoA; D-Fructose 6-phosphate; D-Glucose 6-phosphate; D-Fructose; Fatty acid; Diacylglycerol; N-Acylsphingosine; D-Glucosamine 6-phosphate; Starch; Triacylglycerol; Nitric oxide; O-Acetylcarnitine; Long-chain acyl-CoA; Phosphatidylinositol-3,4,5-trisphosphate; alpha-D-Glucosamine 1-phosphate; (Gal)3 (GlcNAc)4 (Man)3

[Related pathways]
- Glycolysis / Gluconeogenesis; Fatty acid biosynthesis; Other types of O-glycan biosynthesis; Amino sugar and nucleotide sugar metabolism; mTOR signaling pathway; PI3K-Akt signaling pathway; TNF signaling pathway; Insulin signaling pathway
